Organism: Staphylococcus simiae CCM 7213 = CCUG 51256. Proteins placed by automatic annotation (unreviewed entries).

Sub-pathway: S-adenosyl-L-methionine from L-methionine
Step 1 of 1: methionine adenosyltransferase (EC 2.5.1.6). Genes: metK (SS7213T_07852, G5JJB7)
  L-methionine + ATP + H2O = S-adenosyl-L-methionine + phosphate + diphosphate [RHEA:21080]

Pathway: S-adenosyl-L-methionine biosynthesis (amino-acid biosynthesis) in Staphylococcus simiae CCM 7213 = CCUG 51256.
